Organism: Micromonospora auratinigra. Proteins placed by automatic annotation (unreviewed entries).

Member: tRNA (guanine(46)-N(7))-methyltransferase (EC 2.1.1.33). Genes: trmB (GA0070611_0337, A0A1A8Z225)
  guanosine(46) in tRNA + S-adenosyl-L-methionine = N(7)-methylguanosine(46) in tRNA + S-adenosyl-L-homocysteine [RHEA:42708]

Pathway: N(7)-methylguanine-tRNA biosynthesis (trna modification) in Micromonospora auratinigra.
